Organism: Capsicum annuum
Source: MapMan bin assignment (PLAZA 5.0)

Subgroup 1 (3):
CAN.G1611.8, CAN.G64.16, CAN.G234.5

MapMan bin: Lipid metabolism > lipid degradation > phospholipase activities > phospholipase C activities
Identifier: 5.7.2.3
Parent bin: Lipid metabolism > lipid degradation > phospholipase activities
Child terms with annotated genes: Lipid metabolism > lipid degradation > phospholipase activities > phospholipase C activities > phospholipase C (nPLC) (3)
